Organism: Phycisphaera mikurensis NBRC 102666. Proteins placed by automatic annotation (unreviewed entries).

Member: UDP-N-acetylmuramate dehydrogenase (EC 1.3.1.98). Genes: murB (PSMK_07190, I0IC90)
  UDP-N-acetyl-alpha-D-muramate + NADP(+) = UDP-N-acetyl-3-O-(1-carboxyvinyl)-alpha-D-glucosamine + NADPH + H(+) [RHEA:12248]
Member: UDP-N-acetylmuramoyl-L-alanine--D-glutamate ligase (EC 6.3.2.9). Genes: murD (PSMK_14660, I0IED7)
  UDP-N-acetyl-alpha-D-muramoyl-L-alanine + D-glutamate + ATP = UDP-N-acetyl-alpha-D-muramoyl-L-alanyl-D-glutamate + ADP + phosphate + H(+) [RHEA:16429]
Member: UDP-N-acetylglucosamine 1-carboxyvinyltransferase (EC 2.5.1.7). Genes: murA (PSMK_28350, I0IIA6)
  phosphoenolpyruvate + UDP-N-acetyl-alpha-D-glucosamine = UDP-N-acetyl-3-O-(1-carboxyvinyl)-alpha-D-glucosamine + phosphate [RHEA:18681]
Member: UDP-N-acetylmuramate--L-alanine ligase (EC 6.3.2.8). Genes: murC (PSMK_24040, I0IH25)
  UDP-N-acetyl-alpha-D-muramate + L-alanine + ATP = UDP-N-acetyl-alpha-D-muramoyl-L-alanine + ADP + phosphate + H(+) [RHEA:23372]
Member: UDP-N-acetylmuramoyl-L-alanyl-D-glutamate--2,6-diaminopimelate ligase (EC 6.3.2.13). Genes: murE (PSMK_05440, I0IBR5)
  UDP-N-acetyl-alpha-D-muramoyl-L-alanyl-D-glutamate + meso-2,6-diaminopimelate + ATP = UDP-N-acetyl-alpha-D-muramoyl-L-alanyl-gamma-D-glutamyl-meso-2,6-diaminopimelate + ADP + phosphate + H(+) [RHEA:23676]
Member: UDP-N-acetylmuramoyl-tripeptide--D-alanyl-D-alanine ligase (EC 6.3.2.10). Genes: murF (PSMK_24970, I0IHB8)
  D-alanyl-D-alanine + UDP-N-acetyl-alpha-D-muramoyl-L-alanyl-gamma-D-glutamyl-meso-2,6-diaminopimelate + ATP = UDP-N-acetyl-alpha-D-muramoyl-L-alanyl-gamma-D-glutamyl-meso-2,6-diaminopimeloyl-D-alanyl-D-alanine + ADP + phosphate + H(+) [RHEA:28374]
Member: phospho-N-acetylmuramoyl-pentapeptide-transferase (EC 2.7.8.13). Genes: mraY (PSMK_24980, I0IHB9)
  UDP-N-acetyl-alpha-D-muramoyl-L-alanyl-gamma-D-glutamyl-meso-2,6-diaminopimeloyl-D-alanyl-D-alanine + di-trans,octa-cis-undecaprenyl phosphate = di-trans,octa-cis-undecaprenyl diphospho-N-acetyl-alpha-D-muramoyl-L-alanyl-D-glutamyl-meso-2,6-diaminopimeloyl-D-alanyl-D-alanine + UMP [RHEA:28386]
Member: undecaprenyldiphospho-muramoylpentapeptide beta-N-acetylglucosaminyltransferase (EC 2.4.1.227). Genes: murG (PSMK_07970, I0ICG8)
  di-trans,octa-cis-undecaprenyl diphospho-N-acetyl-alpha-D-muramoyl-L-alanyl-D-glutamyl-meso-2,6-diaminopimeloyl-D-alanyl-D-alanine + UDP-N-acetyl-alpha-D-glucosamine = di-trans,octa-cis-undecaprenyl diphospho-[N-acetyl-alpha-D-glucosaminyl-(1->4)]-N-acetyl-alpha-D-muramoyl-L-alanyl-D-glutamyl-meso-2,6-diaminopimeloyl-D-alanyl-D-alanine + UDP + H(+) [RHEA:31227]
Other members. Genes: PSMK_18550 (I0IFH6), murJ (PSMK_31030, I0IJ24)

Pathway: peptidoglycan biosynthesis (cell wall biogenesis) in Phycisphaera mikurensis NBRC 102666.
